Organism: Solanum lycopersicum
Source: MapMan bin assignment (MapMan store resource 539)

Genes assigned to this bin (3):
- LOC101257754 (putative receptor-like protein kinase At1g80870)
- LOC101259380 (receptor-like serine/threonine-protein kinase At2g45590)
- LOC101268163 (receptor-like serine/threonine-protein kinase At4g25390)

MapMan bin: Protein modification > phosphorylation > TKL protein kinase superfamily > receptor-like protein kinase (RLCK-XI)
Identifier: 18.4.1.41
Parent bin: Protein modification > phosphorylation > TKL protein kinase superfamily
